Pathway: Base excision repair - Costertonia aggregata
KEGG pathway cagg03410
Organism: Costertonia aggregata (Prokaryotes > Bacteria > Bacteroidota > Costertonia)
Projected from a reference pathway through KEGG orthologs, so not all of it need apply to this organism.
Class: Genetic Information Processing > Replication and repair

Genes:
- HYG79_17720: endonuclease III [K10773; EC 3.2.2.-, 4.2.99.18]
- HYG79_16940: uracil-DNA glycosylase [K03648; EC 3.2.2.27]
- mutY (HYG79_09720): A/G-specific adenine glycosylase [K03575; EC 3.2.2.31]
- HYG79_09950: DNA-3-methyladenine glycosylase I [K01246; EC 3.2.2.20]
- xth (HYG79_09555): exodeoxyribonuclease III [K01142; EC 3.1.11.2]
- polA (HYG79_04275): DNA polymerase I [K02335; EC 2.7.7.7]
- recJ (HYG79_08870): single-stranded-DNA-specific exonuclease RecJ [K07462; EC 3.1.-.-]
- ligA (HYG79_00330): NAD-dependent DNA ligase LigA [K01972; EC 6.5.1.2]
